One subsystem of AGORA2 Escherichia coli IMT2125, a genome-scale metabolic model of Escherichia coli IMT2125, version 2.01: 7 reactions and 10 genes.

reaction | equation | compartment | EC | gene rule | PMID
N-acetylglutamate synthase | Acetyl-CoA + L-glutamate => N-acetyl-L-glutamate(2-) + CoA + H+ | cytosol | 2.3.1.1 | 562.1188.2993_1.peg | -
Acetylornithine deacetylase, reversible | N(2)-acetyl-L-ornithine + H2O <=> Acetate + Ornithine | cytosol | 3.5.1.14, 3.5.1.16 | 562.1188.1395_14.peg or 562.1188.1828_10.peg or 562.1188.2827_14.peg or 562.1188.3585_8.peg | -
ornithine carbamoyltransferase | Carbamoyl phosphate + Ornithine <=> L-citrulline + H+ + phosphate | cytosol | 2.1.3.3 | 562.1188.4545_21.peg | -
Ornithine Decarboxylase | H+ + Ornithine => CO2 + Putrescine | cytosol | 4.1.1.17 | BN17_RS18195 or BN17_RS07050 | -
Spermidine Synthase | S-Adenosylmethioninamine + Putrescine => 5-Methylthioadenosine + H+ + Spermidine | cytosol | 2.5.1.16 | BN17_RS20720 | -
N-acetyl-g-glutamyl-phosphate reductase | 2-acetamido-5-oxopentanoate + NADP+ + phosphate <=> N-acetyl-L-gamma-glutamyl phosphate(3-) + H+ + NADPH | cytosol | 1.2.1.38 | 562.1188.4221_5.peg | -
L-Glutamate 5-Semialdehyde Dehydratase (Spontaneous) | L-Glutamate 5-semialdehyde => 1-Pyrroline-5-carboxylate + H2O + H+ | cytosol | - | - | -

Subsystem: Urea cycle